A KEGG organism pathway
Organism: Nocardia iowensis (Prokaryotes > Bacteria > Actinomycetota > Nocardia)
Projected from a reference pathway through KEGG orthologs, so not all of it need apply to this organism.

Reactions
- Anthraniloyl-CoA => 2-Methylquinolin-4-ol. Anthraniloyl-CoA + 2 Malonyl-CoA <=> 2-Methylquinolin-4-ol + 3 CO2 + 3 CoA (R12049, EC 2.3.1.-). Catalysed by acyl carrier protein: KV110_09615, KV110_10930, KV110_18800, KV110_22510, KV110_22850, KV110_22975, KV110_23640, KV110_23780, KV110_23905, KV110_24240.
- L-Dihydroanticapsin => L-Anticapsin. L-Dihydroanticapsin + NAD+ <=> L-Anticapsin + NADH + H+ (R10917, EC 1.1.1.385). Catalysed by dihydroanticapsin dehydrogenase: KV110_23495.
- O-Phospho-L-serine => N-[(2S)-2-Amino-2-carboxyethyl]-L-glutamate. O-Phospho-L-serine + L-Glutamate <=> N-[(2S)-2-Amino-2-carboxyethyl]-L-glutamate + Orthophosphate (R11705, EC 2.5.1.140). Catalysed by N-(2-amino-2-carboxyethyl)-L-glutamate synthase: KV110_08475.

The pathway described above: Biosynthesis of various antibiotics - Nocardia iowensis
KEGG pathway nie00998
Class: Metabolism > Biosynthesis of other secondary metabolites
